Organism: Pseudoflavonifractor capillosus ATCC 29799. Proteins placed by automatic annotation (unreviewed entries).

Sub-pathway: D-xylulose 5-phosphate from L-arabinose (bacterial route)
Step 1 of 3: L-arabinose isomerase (EC 5.3.1.4). Genes: araA (BACCAP_03716, A6NZR2)
  beta-L-arabinopyranose = L-ribulose [RHEA:14821]

Pathway: L-arabinose degradation via L-ribulose (carbohydrate degradation) in Pseudoflavonifractor capillosus ATCC 29799.
